S-adenosylmethioninamine biosynthesis in Saccharopolyspora gloriosae

Class: Amine and polyamine biosynthesis. Proteins placed by automatic annotation (unreviewed entries).

Sub-pathway: S-adenosylmethioninamine from S-adenosyl-L-methionine
Step 1 of 1: adenosylmethionine decarboxylase (EC 4.1.1.50). Genes: speH (BJ969_000762, A0A840N7R7)
  S-adenosyl-L-methionine + H(+) = S-adenosyl 3-(methylsulfanyl)propylamine + CO2 [RHEA:15981]
